Carbon fixation pathways in prokaryotes - Entomospira entomophila
KEGG pathway eet00720
Organism: Entomospira entomophila (Prokaryotes > Bacteria > Spirochaetota > Entomospira)
The steps and any description are KEGG's general ones. This genome's genes are matched to them by orthology.
Only part of this genome's gene assignments is listed here.
Class: Metabolism > Energy metabolism

Carbon fixation is an important pathway for autotrophs living in various environments. Plants and cyanobacteria fix CO2 as organic compounds using solar energy mainly by the reductive pentose phosphate cycle (also called Calvin cycle, Calvin-Benson cycle, or Calvin-Benson-Bassham cycle). There are, at least, five additional carbon fixation pathways known to exist in autotrophic bacteria and archaea, which differ in reducing compounds, energy source, and oxygen sensitivity of enzymes. (i) The reductive citric acid cycle (Arnon-Buchanan cycle) is found in microaerophiles and anaerobes, such as green sulfur bacteria. In one complete turn of this cycle, four molecules of CO2 are fixed by the enzymes that are sensitive to oxygen, resulting in the production of one molecule of oxaloacetate, which is itself an intermediate of the cycle. (ii) The reductive acetyl-CoA pathway (Wood-Ljungdahl pathway) is found in strictly anaerobic bacteria and archaea (Proteobacteria, Planctomycetes, Spirochaetes, and Euryarchaeota), some of which are methane-forming. A bifunctional enzyme, carbon monoxide dehydrogenase/acetyl-CoA synthase, catalyzes the reactions from CO2 to CO and from CO2 to a methyl group, and then to generate acetyl-CoA. (iii) The 3-hydroxypropionate bicycle is found in some green non-sulphur bacteria of the family Chloroflexaceae. In one complete turn of this bicycle, three molecules of bicarbonate are converted into one molecule of pyruvate. In addition, this bicycle provides the secondary benefit of useful intermediates for biosynthesis: acetyl-CoA, glyoxylate, and succinyl-CoA. (iv) The hydroxypropionate-hydroxybutyrate cycle is found in aerobic Crenarchaeota, Acidianus, Metallosphaera, and Sulfolobales. Some of the intermediates and the carboxylation reactions are the same as in the 3-hydroxypropionate bicycle. One complete turn of this cycle generates two molecules of acetyl-CoA, one of which is reutilized in the the cycle and the other is removed for cell material biosynthesis. (v) The dicarboxylate-hydroxybutyrate cycle was named after its intermediates: succinate (a kind of dicarboxylate) and hydroxybutyrate. This cycle has been found only in Ignicoccus hospitals, a strictly anaerobic hyperthermophilic archaea. Recent genome study suggests that this cycle may exist in Desulfurococcales (to which Ignicoccus belongs) and Thermoproteales (a taxon close to the origin of archaea). The first half of the cycle, from acetyl-CoA to succinate-CoA, corresponds to the reductive citric acid cycle and the latter half of the cycle, from succinate-CoA to two molecules of acetyl-CoA, corresponds to the hydroxypropionate-hydroxybutyrate cycle.

## Reactions
- Acetyl-CoA => Pyruvate. 2 Reduced ferredoxin + Acetyl-CoA + CO2 + 2 H+ <=> 2 Oxidized ferredoxin + Pyruvate + CoA (R01196, EC 1.2.7.1). Catalysed by pyruvate-ferredoxin/flavodoxin oxidoreductase: nifJ (PVA45_01940).
- Acetyl-CoA => Pyruvate. Pyruvate + CoA + Oxidized flavodoxin <=> Acetyl-CoA + CO2 + Reduced flavodoxin (R10866, EC 1.2.8.1). Catalysed by pyruvate-ferredoxin/flavodoxin oxidoreductase: nifJ.
- Acetyl-CoA <=> Acetyl phosphate. Acetyl-CoA + Orthophosphate <=> CoA + Acetyl phosphate (R00230, EC 2.3.1.8). Catalysed by phosphate acetyltransferase: pta (PVA45_05770).

## Modules complete in this genome
- Phosphate acetyltransferase-acetate kinase pathway, acetyl-CoA => acetate (M00579)
